Organism: Zea mays B73
Source: MaizeGDB_E2P2_B73 E2P2 pathway table (computationally predicted pathway/genome database)

Reaction steps:
1. baicalin + H2O => baicalein + D-glucopyranuronate (EC 3.2.1.167)
   no enzyme is linked to this step in the database
2. baicalein + hydrogen peroxide => 6,7-dehydrobaicalein + 2 H2O (EC 1.11.1.7)
   enzyme: peroxidase, encoded by Zm00001eb001560, Zm00001eb004200, Zm00001eb009930, Zm00001eb009940, Zm00001eb009950, Zm00001eb017930, Zm00001eb017950, Zm00001eb017960, Zm00001eb020790, Zm00001eb022050, Zm00001eb024110, Zm00001eb025060, Zm00001eb025690, Zm00001eb025820, Zm00001eb036720, Zm00001eb043100, Zm00001eb043110, Zm00001eb047120, Zm00001eb053560, Zm00001eb058250, Zm00001eb058260, Zm00001eb067730, Zm00001eb068210, Zm00001eb071620, Zm00001eb076170, Zm00001eb076180, Zm00001eb076190, Zm00001eb076200, Zm00001eb076210, Zm00001eb083140, Zm00001eb088870, Zm00001eb095550, Zm00001eb102470, Zm00001eb109910, Zm00001eb109950, Zm00001eb109960, Zm00001eb111420, Zm00001eb111430, Zm00001eb118090, Zm00001eb128330, Zm00001eb128620, Zm00001eb129890, Zm00001eb129900, Zm00001eb129910, Zm00001eb130940, Zm00001eb131000, Zm00001eb138700, Zm00001eb140290, Zm00001eb140320, Zm00001eb151190, Zm00001eb157370, Zm00001eb168620, Zm00001eb180880, Zm00001eb194740, Zm00001eb195200, Zm00001eb195210, Zm00001eb204960, Zm00001eb207640, Zm00001eb214260, Zm00001eb222560, Zm00001eb224430, Zm00001eb225230, Zm00001eb226340, Zm00001eb226360, Zm00001eb226370, Zm00001eb226380, Zm00001eb238730, Zm00001eb238740, Zm00001eb238780, Zm00001eb238800, Zm00001eb240150, Zm00001eb240670, Zm00001eb251340, Zm00001eb260610, Zm00001eb264870, Zm00001eb276250, Zm00001eb280790, Zm00001eb281180, Zm00001eb282410, Zm00001eb282430, Zm00001eb291850, Zm00001eb291860, Zm00001eb294070, Zm00001eb298200, Zm00001eb298210, Zm00001eb298220, Zm00001eb298230, Zm00001eb315680, Zm00001eb315770, Zm00001eb325930, Zm00001eb328780, Zm00001eb328790, Zm00001eb328800, Zm00001eb328810, Zm00001eb328820, Zm00001eb328830, Zm00001eb328840, Zm00001eb328860, Zm00001eb328870, Zm00001eb330530, Zm00001eb330540, Zm00001eb330550, Zm00001eb330580, Zm00001eb332160, Zm00001eb332990, Zm00001eb333290, Zm00001eb333300, Zm00001eb338220, Zm00001eb340430, Zm00001eb340440, Zm00001eb342070, Zm00001eb345680, Zm00001eb347740, Zm00001eb348950, Zm00001eb350350, Zm00001eb354680, Zm00001eb354690, Zm00001eb354700, Zm00001eb381290, Zm00001eb381300, Zm00001eb382680, Zm00001eb383830, Zm00001eb383860, Zm00001eb383870, Zm00001eb387030, Zm00001eb390690, Zm00001eb390710, Zm00001eb393680, Zm00001eb395060, Zm00001eb399250, Zm00001eb403150, Zm00001eb410710, Zm00001eb412240, Zm00001eb417240, Zm00001eb417280, Zm00001eb417290, Zm00001eb417330, Zm00001eb417340, Zm00001eb417350, Zm00001eb422410, Zm00001eb425840, Zm00001eb431400, Zm00001eb434350

Genes (143): Zm00001eb001560, Zm00001eb004200, Zm00001eb009930, Zm00001eb009940, Zm00001eb009950, Zm00001eb017930, Zm00001eb017950, Zm00001eb017960, Zm00001eb020790, Zm00001eb022050, Zm00001eb024110, Zm00001eb025060, Zm00001eb025690, Zm00001eb025820, Zm00001eb036720, Zm00001eb043100, Zm00001eb043110, Zm00001eb047120, Zm00001eb053560, Zm00001eb058250, Zm00001eb058260, Zm00001eb067730, Zm00001eb068210, Zm00001eb071620, Zm00001eb076170, Zm00001eb076180, Zm00001eb076190, Zm00001eb076200, Zm00001eb076210, Zm00001eb083140, Zm00001eb088870, Zm00001eb095550, Zm00001eb102470, Zm00001eb109910, Zm00001eb109950, Zm00001eb109960, PER66, Zm00001eb111430, Zm00001eb118090, Zm00001eb128330, Zm00001eb128620, Zm00001eb129890, Zm00001eb129900, Zm00001eb129910, Zm00001eb130940, Zm00001eb131000, Zm00001eb138700, Zm00001eb140290, Zm00001eb140320, Zm00001eb151190, Zm00001eb157370, Zm00001eb168620, Zm00001eb180880, Zm00001eb194740, Zm00001eb195200, Zm00001eb195210, Zm00001eb204960, Zm00001eb207640, Zm00001eb214260, Zm00001eb222560, Zm00001eb224430, Zm00001eb225230, Zm00001eb226340, Zm00001eb226360, Zm00001eb226370, Zm00001eb226380, Zm00001eb238730, Zm00001eb238740, Zm00001eb238780, Zm00001eb238800, Zm00001eb240150, Zm00001eb240670, Zm00001eb251340, Zm00001eb260610, Zm00001eb264870, Zm00001eb276250, Zm00001eb280790, Zm00001eb281180, Zm00001eb282410, Zm00001eb282430, Zm00001eb291850, Zm00001eb291860, Zm00001eb294070, Zm00001eb298200, Zm00001eb298210, Zm00001eb298220, Zm00001eb298230, Zm00001eb315680, Zm00001eb315770, Zm00001eb325930, Zm00001eb328780, Zm00001eb328790, Zm00001eb328800, Zm00001eb328810, Zm00001eb328820, Zm00001eb328830, Zm00001eb328840, Zm00001eb328860, Zm00001eb328870, Zm00001eb330530, Zm00001eb330540, PER42, Zm00001eb330580, Zm00001eb332160, Zm00001eb332990, Zm00001eb333290, Zm00001eb333300, Zm00001eb338220, Zm00001eb340430, Zm00001eb340440, Zm00001eb342070, Zm00001eb345680, Zm00001eb347740, Zm00001eb348950, Zm00001eb350350, Zm00001eb354680, Zm00001eb354690, Zm00001eb354700, Zm00001eb381290, Zm00001eb381300, Zm00001eb382680, Zm00001eb383830, Zm00001eb383860, Zm00001eb383870, Zm00001eb387030, Zm00001eb390690, Zm00001eb390710, Zm00001eb393680, Zm00001eb395060, Zm00001eb399250, Zm00001eb403150, Zm00001eb410710, Zm00001eb412240, Zm00001eb417240, Zm00001eb417280, Zm00001eb417290, Zm00001eb417330, Zm00001eb417340, Zm00001eb417350, Zm00001eb422410, Zm00001eb425840, Zm00001eb431400, Zm00001eb434350

This is the pathway baicalein degradation (hydrogen peroxide detoxification)

Identifier: PWY-7214
Pathway class: Phenylpropanoid Derivative Degradation; Reactive Oxygen Species Degradation
Linked pathways: baicalin -> baicalein metabolism
Expected taxonomic range: Viridiplantae
Expected taxonomic range: Viridiplantae
References: PMID 12232215, 2152793, 20870416, 8593473, 10858442, 9575222, 10473572, 2643477

Summary (from the reference record of this pathway):
The degradation of baicalein, a main flavone found in the genus Scutellaria, is part of a novel and rapid detoxification process of hydrogen peroxide generated in oxidative bursts. Oxidative bursts are caused by mechanical damage or pathogen attacks and constitute a first response in plant defense [PMID 12232215]. Reactive oxygen species (ROS) are known to inhibit spore germination of fungal pathogens and are generally recognized for lowering pathogen viability. However, if not maintained at a non-lethal level hydrogen peroxide may cause irreparable oxidative damage to its host. Except for the hypersensitive response, which causes the death of host cells and creates a barrier against pathogens [PMID 2152793], plants need to keep a low level of ROS through the enzymatic action of peroxidases and catalases [PMID 20870416]. The first step in the pathway is the deglucuronidation of baicalin to baicalein catalyzed by the baicalin β-D-glucuronidase (baicalinase) (see baicalein metabolism), [PMID 8593473], [PMID 10858442]. This reaction produces baicalein which is an potent antifungal and antiviral agent. In addition baicalein is, besides luteolin, also the only substrate for anionic cell-wall associated peroxidases which catalyze its oxidation to 6,7-dehydrobaicalein. Three baicalein specific peroxidases have been cloned and characterized to date [PMID 9575222] [PMID 10473572]. Peroxidase 1 is special in a sense that, upon stress, it not only acts as an enzyme but also as an structural protein that covalently cross-links with lignincellulose and in doing so reinforces the stability of the cell wall. In the presence of hydrogen peroxide peroxidase 1 becomes insoluble, hence, acts like defense-related structural proteins (extensins and proline-rich proteins) [PMID 2643477]. This reaction is catalyzed by peroxidase itself and efficiently consummates hydrogen peroxide. The other two baicalein specific peroxidases (peroxidase 2 and 3) remain soluble upon stress, hence act not as structural proteins but also efficiently detoxify hydrogen peroxide. The pathway is activated in a short time after exposure to stress. It was proposed that the constitutive presence of the peroxidases and the substrates, i.e. baicalein allow for such a rapid response as the peroxidases are not up-regulated under stress [PMID 10473572].
